Organism: Medicago truncatula
Source: MapMan bin assignment (PLAZA 5.0)

Genes assigned to this bin (2):
- Medtr3g032530
- Medtr3g114780

MapMan bin: Lipid metabolism > phytosterol biosynthesis > plant sterol pathway > sterol C-24 methyltransferase
Identifier: 5.5.1.1
Parent bin: Lipid metabolism > phytosterol biosynthesis > plant sterol pathway
